# Pantothenate and CoA biosynthesis - Bombyx mori (domestic silkworm)
KEGG pathway bmor00770
Organism: Bombyx mori (domestic silkworm) (Eukaryotes > Animals > Insects > Lepidoptera)
Derived from the reference map by orthology, which does not show that the pathway is active here.
Class: Metabolism > Metabolism of cofactors and vitamins

Coenzyme A biosynthesis, pantothenate => CoA (module M00120, complete in this genome)
1. Pantothenate => D-4'-Phosphopantothenate. ATP + Pantothenate <=> ADP + D-4'-Phosphopantothenate (R03018, EC 2.7.1.33). Catalysed by type II pantothenate kinase: fbl (101746479), 101743905.
2. D-4'-Phosphopantothenate => (R)-4'-Phosphopantothenoyl-L-cysteine. ATP + D-4'-Phosphopantothenate + L-Cysteine <=> AMP + Diphosphate + (R)-4'-Phosphopantothenoyl-L-cysteine (R04230, EC 6.3.2.51). Catalysed by phosphopantothenate---cysteine ligase (ATP): Ppcs (101744316).
3. (R)-4'-Phosphopantothenoyl-L-cysteine => Pantetheine 4'-phosphate. (R)-4'-Phosphopantothenoyl-L-cysteine <=> Pantetheine 4'-phosphate + CO2 (R03269, EC 4.1.1.36). Catalysed by phosphopantothenoylcysteine decarboxylase: Ppcdc (101736474).
4. Pantetheine 4'-phosphate <=> Dephospho-CoA. ATP + Pantetheine 4'-phosphate <=> Diphosphate + Dephospho-CoA (R03035, EC 2.7.7.3). Catalysed by phosphopantetheine adenylyltransferase / dephospho-CoA kinase: Ppat-Dpck (101738185).
5. Dephospho-CoA => CoA. ATP + Dephospho-CoA <=> ADP + CoA (R00130, EC 2.7.1.24). Catalysed by phosphopantetheine adenylyltransferase / dephospho-CoA kinase: Ppat-Dpck.

Pyrimidine degradation, uracil => beta-alanine, thymine => 3-aminoisobutanoate (module M00046, complete in this genome)
1. Uracil <=> 5,6-Dihydrouracil. 5,6-Dihydrouracil + NADP+ <=> Uracil + NADPH + H+ (R00978, EC 1.3.1.2). Catalysed by dihydropyrimidine dehydrogenase (NADP+): su(r) (101737414).
2. 5,6-Dihydrouracil => 3-Ureidopropionate. 5,6-Dihydrouracil + H2O <=> 3-Ureidopropionate (R02269, EC 3.5.2.2). Catalysed by dihydropyrimidinase: CRMP (101742594).
3. 3-Ureidopropionate => beta-Alanine. 3-Ureidopropionate + H2O <=> beta-Alanine + CO2 + Ammonia (R00905, EC 3.5.1.6). Catalysed by beta-ureidopropionase: 100329149, 101737692, 110386904.
4. New starting compound: Thymine => (R)-5,6-Dihydrothymine. (R)-5,6-Dihydrothymine + NADP+ <=> Thymine + NADPH + H+ (R01415, EC 1.3.1.2). Catalysed by dihydropyrimidine dehydrogenase (NADP+): su(r).
5. (R)-5,6-Dihydrothymine => (R)-3-Ureidoisobutyrate. (R)-5,6-Dihydrothymine + H2O <=> (R)-3-Ureidoisobutyrate (R03055, EC 3.5.2.2). Catalysed by dihydropyrimidinase: CRMP.
6. (R)-3-Ureidoisobutyrate => (R)-3-Amino-2-methylpropanoate. (R)-3-Ureidoisobutyrate + H2O <=> (R)-3-Amino-2-methylpropanoate + CO2 + Ammonia (R04666, EC 3.5.1.6). Catalysed by beta-ureidopropionase: 100329149, 101737692, 110386904.

Further reactions
- L-Valine <=> 3-Methyl-2-oxobutanoic acid. L-Valine + 2-Oxoglutarate <=> 3-Methyl-2-oxobutanoic acid + L-Glutamate (R01214, EC 2.6.1.42). Catalysed by branched-chain amino acid aminotransferase: Bcat (101736408).
- L-Aspartate => beta-Alanine. L-Aspartate <=> beta-Alanine + CO2 (R00489, EC 4.1.1.11). Catalysed by sulfinoalanine decarboxylase / aspartate 1-decarboxylase: 101735396, black (101739336).
- 3-Aminopropanal => beta-Alanine. 3-Aminopropanal + NAD+ + H2O <=> beta-Alanine + NADH + H+ (R00904, EC 1.2.1.3). Catalysed by aldehyde dehydrogenase (NAD+): 105842100, 101740694, 692889, Aldh (733015), 692988.
- Pantetheine => Pantetheine 4'-phosphate. ATP + Pantetheine <=> ADP + Pantetheine 4'-phosphate (R02971, EC 2.7.1.33). Catalysed by type II pantothenate kinase: fbl, 101743905.
- N-((R)-Pantothenoyl)-L-cysteine => (R)-4'-Phosphopantothenoyl-L-cysteine. ATP + N-((R)-Pantothenoyl)-L-cysteine <=> ADP + (R)-4'-Phosphopantothenoyl-L-cysteine (R04391, EC 2.7.1.33). Catalysed by type II pantothenate kinase: fbl, 101743905.

Modules complete in this genome
- Pyrimidine degradation, uracil => beta-alanine, thymine => 3-aminoisobutanoate (M00046)
- Coenzyme A biosynthesis, pantothenate => CoA (M00120)
